stab2
Organism: Danio rerio

Ligands in cell-cell communication lists:
- postna: listed by ConnectomeDB2025; inferred from the human pair; PMID 36325910
- reln: listed by ConnectomeDB2025; inferred from the human pair; PMID 36325910
- tgfbi: listed by ConnectomeDB2025; inferred from the human pair; PMID 36325910
- vwf: listed by ConnectomeDB2025; inferred from the human pair; PMID 30124466